Pathway: Human papillomavirus infection - Camelus bactrianus (Bactrian camel)
KEGG pathway cbai05165
Organism: Camelus bactrianus (Bactrian camel) (Eukaryotes > Animals > Mammals > Artiodactyla)
Derived from the reference map by orthology, which does not show that the pathway is active here.
Class: Human Diseases > Infectious disease: viral

Interactions and regulation (reference wiring, genes placed by orthology):
  Key: -> activation, -| inhibition, => induced expression, =| repressed expression, --- binding, -+- dissociation, ..> indirect effect, -/- lost interaction, ... state change.
  WNT1 group (WNT1, WNT2, WNT2B, WNT3A, WNT3, WNT4, WNT5A, WNT6, WNT7A, WNT7B, WNT8B, WNT8A, WNT9A, WNT9B, WNT10A, WNT10B, WNT11, WNT16) -> FZD1 group (FZD1, FZD7, FZD2, FZD3, FZD4, FZD8, FZD5, FZD6, FZD10, FZD9)
  FZD1 group -> DVL3/DVL1/DVL2
  DVL3/DVL1/DVL2 -| GSK3B
  the complex of GSK3B + AXIN1/AXIN2 + APC2/APC -| CTNNB1
  the complex of PARD6B/PARD6G/PARD6A + PRKCI/PRKCZ + CDC42 + PARD3 --- the complex of MAGI1 + PTEN
  UBE3A -| the complex of CRB3 + PATJ + PALS1; the complex of MAGI1 + PTEN; the complex of SCRIB + DLG1/DLG2/DLG3 + LLGL2/LLGL1
  TLR3 -> TICAM1
  TICAM1 -> TRAF3
  TRAF3 -> the complex of IKBKE + TBK1
  the complex of IKBKE + TBK1 -> IRF3
  IRF3 => IFNB1
  UBE3A -> CTNNB1
  CTNNB1 --- TERT
  TERT --- TCF7/TCF7L1/TCF7L2
  CREBBP/EP300 -> TP53
  TADA3 -> TP53
  VWF group (VWF, THBS1, THBS4, THBS3, THBS2, COMP, FN1, COL1A1, COL1A2, COL2A1, COL4A5, COL4A6, COL4A4, COL4A3, COL4A2, COL4A1, COL6A3, COL6A5, COL6A6, COL6A2, COL6A1, COL9A3, COL9A2, COL9A1, LAMA1, LAMA2, LAMA5, LAMA3, LAMA4, LAMB1, LAMB2, LAMB3, LAMB4, LAMC1, LAMC2, LAMC3, CHAD, RELN, SPP1, VTN, TNR, TNN, TNC, TNXB, IBSP, 105073877 [COL6A]) -> the complex of ITGA1 group (ITGA1, ITGA2, ITGA2B, ITGA3, ITGA4, ITGA5, ITGA6, ITGA8, ITGA9, ITGA10, ITGA11, ITGAV) + ITGB1 group (ITGB1, ITGB3, ITGB4, ITGB5, ITGB6, ITGB7, ITGB8) + PTK2
  TNF -> TNFRSF1A
  FASLG -> FAS
  FAS -> FADD
  FADD -> CASP8
  CASP8 -> CASP3
  TRADD -> FADD
  PTK2 -> PXN
  PTEN -| Phosphatidylinositol-3,4,5-trisphosphate
  Phosphatidylinositol-3,4,5-trisphosphate -> AKT2/AKT1/AKT3
  AKT2/AKT1/AKT3 -| the complex of TSC1 + TSC2; FOXO1
  AKT2/AKT1/AKT3 -| BAD; GSK3B (phosphorylation)
  AKT2/AKT1/AKT3 -> IKBKG/CHUK/IKBKB; MDM2 (phosphorylation)
  AKT2/AKT1/AKT3 -> VEGFA (indirect effect)
  the complex of TSC1 + TSC2 -| RHEB
  RHEB -> MTOR
  MTOR -> RPS6KB1/RPS6KB2 (phosphorylation)
  IKBKG/CHUK/IKBKB -> NFKB1/RELA (indirect effect)
  GSK3B -| CCND1 (phosphorylation)
  FOXO1 => CDKN1B; CDKN1A
  CDKN1A -| the complex of CDK2 + CCNE1/CCNE2
  the complex of CDK2 + CCNE1/CCNE2 -> RB1/RBL1/RBL2
  RB1/RBL1/RBL2 -+- E2F1
  E2F1 => CCNA1/CCNA2; CCNE1/CCNE2
  CDKN1B -| the complex of CDK4/CDK6 + CCND1/CCND2/CCND3; the complex of CDK2 + CCNE1/CCNE2
  the complex of CDK4/CDK6 + CCND1/CCND2/CCND3 -> RB1/RBL1/RBL2
  MDM2 -| TP53
  UBE3A -| the complex of TSC1 + TSC2 (phosphorylation)
  PPP2CB group (PPP2CB, PPP2CA, PPP2R1A, PPP2R1B, PPP2R2A, PPP2R2B, PPP2R2C, PPP2R3A, PPP2R3B, PPP2R3C, PPP2R5A, PPP2R5B, PPP2R5E, PPP2R5C, PPP2R5D) -| AKT2/AKT1/AKT3
  UBE3A -| TP53
  TP53 => CDKN1B; CDKN1A
  PSMC1 -> RB1/RBL1/RBL2
  PDGFRB -> PIK3CA group (PIK3CA, PIK3CB, PIK3CD, PIK3R1, PIK3R3, PIK3R2); GRB2
  PIK3CA group -> Phosphatidylinositol-3,4,5-trisphosphate
  GRB2 -> SOS2/SOS1
  SOS2/SOS1 -> HRAS/KRAS/NRAS
  HRAS/KRAS/NRAS -> RAF1
  RAF1 -> MAP2K1/MAP2K2 (phosphorylation)
  MAP2K1/MAP2K2 -> MAPK1/MAPK3 (phosphorylation)
  EGF -> EGFR
  EGFR -> GRB2
  EGFR => PTGS2
  EGFR -> PIK3CA group (indirect effect)
  PTGS2 -> Prostaglandin E2
  ATP6V1A group (ATP6V1A, ATP6V1B2, ATP6V1B1, ATP6V1C1, ATP6V1C2, ATP6V1D, ATP6V1E1, ATP6V1E2, ATP6V1F, ATP6V1G3, ATP6V1G1, ATP6V1G2, ATP6V1H, ATP6V0A4, TCIRG1, ATP6V0A1, ATP6V0A2, ATP6V0D2, ATP6V0D1, ATP6V0E2, ATP6V0E1, ATP6V0C, ATP6V0B, ATP6AP1) -| EGFR
  UBE3A -| NFX1
  NFX1 =| TERT
  the complex of HDAC1/HDAC2 + CHD4 -| IRF1
  IRF1 => IFNB1
  Prostaglandin E2 -> PTGER4
  PTGER4 -> GNAS/105071802 [GNAS]
  GNAS/105071802 [GNAS] -> 3',5'-Cyclic AMP (indirect effect)
  3',5'-Cyclic AMP -> PRKACA/PRKACB
  PRKACA/PRKACB -> CREB1 group (CREB1, CREB3L2, CREB3, CREB3L4, CREB3L1, CREB3L3, CREB5)
  PRKACA/PRKACB -| BAX (phosphorylation)
  CREB1 group => PTGER4
  IFNB1 group (IFNB1, 105061875 [IFNA], 105061876 [IFNA], 105061880 [IFNA], 105061913 [IFNA], 105082393 [IFNA]) -> the complex of IFNAR1 + IFNAR2
  the complex of IFNAR1 + IFNAR2 -> STAT2
  the complex of IFNAR1 + IFNAR2 --- JAK1; TYK2
  STAT2 --- STAT1
  STAT1 --- STAT2
  IRF9 --- the complex of STAT1 + STAT2
  the complex of STAT1 + STAT2 => EIF2AK2; OASL; MX1/MX2; ISG15
  JAG1 -> NOTCH1 group (NOTCH1, NOTCH2, NOTCH3, NOTCH4)
  MFNG/LFNG -| NOTCH1 group
  the complex of NFX1 + PSEN1 => NOTCH1 group (indirect effect)
  the complex of NOTCH1 group + RBPJL/RBPJ + MAML1/MAML3 => HES1 group (HES1, HES6, HES2, HES4); HEY1/HEYL/HEY2

Genes:
  WNT2 (105063146): protein Wnt-2 [K00182]
  WNT2B (105063697): protein Wnt-2b [K00182]
  WNT3A (105067966): protein Wnt-3a [K00312]
  WNT3 (105071486): proto-oncogene Wnt-3 [K00312]
  WNT4 (105070874): protein Wnt-4 isoform X1 [K00408]
  WNT5A (105079594): protein Wnt-5a [K00444]
  WNT6 (105064094): protein Wnt-6 [K00445]
  WNT7A (105067502): protein Wnt-7a [K00572]
  WNT7B (105073182): protein Wnt-7b [K00572]
  WNT8B (105081742): protein Wnt-8b [K00714]
  WNT8A (105082157): protein Wnt-8a [K00714]
  PKM (105069218): pyruvate kinase PKM [K00873; EC 2.7.1.40]
  PIK3CA (105063312): LOW QUALITY PROTEIN: phosphatidylinositol 4,5-bisphosphate 3-kinase catalytic subunit alpha isoform [K00922; EC 2.7.1.153]
  PIK3CB (105066839): LOW QUALITY PROTEIN: phosphatidylinositol 4,5-bisphosphate 3-kinase catalytic subunit beta isoform [K00922; EC 2.7.1.153]
  PIK3CD (105071167): LOW QUALITY PROTEIN: phosphatidylinositol 4,5-bisphosphate 3-kinase catalytic subunit delta isoform [K00922; EC 2.7.1.153]
  WNT9A (105068371): protein Wnt-9a [K01064]
  WNT9B (105071612): protein Wnt-9b [K01064]
  PTEN (105081861): phosphatidylinositol 3,4,5-trisphosphate 3-phosphatase and dual-specificity protein phosphatase PTEN [K01110; EC 3.1.3.16, 3.1.3.48, 3.1.3.67]
  WNT10A (105064095): protein Wnt-10a [K01357]
  WNT10B (105076347): protein Wnt-10b [K01357]
  WNT11 (105083578): protein Wnt-11 [K01384]
  WNT16 (105063136): LOW QUALITY PROTEIN: protein Wnt-16 [K01558]
  APC2 (105078357): adenomatous polyposis coli protein 2 [K02085]
  APC (105082033): adenomatous polyposis coli protein isoform X1 [K02085]
  CDK4 (105062140): cyclin-dependent kinase 4 [K02089; EC 2.7.11.22]
  CDK6 (105083000): cyclin-dependent kinase 6 [K02091; EC 2.7.11.22]
  CTNNB1 (105061760): catenin beta-1 [K02105]
  ATP6V1H (105081494): V-type H+-transporting ATPase subunit H [K02144]
  ATP6V1A (105081572): V-type proton ATPase catalytic subunit A [K02145; EC 7.1.2.2]
  ATP6V0D2 (105066596): V-type H+-transporting ATPase subunit d [K02146]
  ATP6V0D1 (105074828): V-type H+-transporting ATPase subunit d [K02146]
  ATP6V1B2 (105069000): V-type H+-transporting ATPase subunit B [K02147]
  ATP6V1B1 (105075781): V-type H+-transporting ATPase subunit B [K02147]
  ATP6V1C1 (105069634): V-type H+-transporting ATPase subunit C [K02148]
  ATP6V1C2 (105076024): V-type H+-transporting ATPase subunit C [K02148]
  ATP6V1D (105074688): V-type H+-transporting ATPase subunit D [K02149]
  ATP6V1E1 (105076098): V-type H+-transporting ATPase subunit E [K02150]
  ATP6V1E2 (105079023): V-type H+-transporting ATPase subunit E [K02150]
  ATP6V1F (105063096): V-type H+-transporting ATPase subunit F [K02151]
  ATP6V1G3 (105070037): V-type H+-transporting ATPase subunit G [K02152]
  ATP6V1G1 (105070760): V-type H+-transporting ATPase subunit G [K02152]
  ATP6V1G2 (105074077): V-type H+-transporting ATPase subunit G [K02152]
  ATP6V0E2 (105068868): V-type H+-transporting ATPase subunit e [K02153]
  ATP6V0E1 (105082652): V-type H+-transporting ATPase subunit e [K02153]
  ATP6V0A4 (105063042): V-type H+-transporting ATPase subunit a [K02154]
  TCIRG1 (105070354): V-type H+-transporting ATPase subunit a [K02154]
  ATP6V0A1 (105080112): V-type H+-transporting ATPase subunit a [K02154]
  ATP6V0A2 (105080672): V-type H+-transporting ATPase subunit a [K02154]
  ATP6V0C (105064840): V-type H+-transporting ATPase 16kDa proteolipid subunit [K02155]
  AXIN1 (105065738): axin-1 isoform X1 [K02157]
  BAD (105070634): bcl2-associated agonist of cell death isoform X1 [K02158]
  BAX (105062612): apoptosis regulator BAX isoform X1 [K02159]
  CASP3 (105067685): caspase-3 [K02187; EC 3.4.22.56]
  CDK2 (105075910): cyclin-dependent kinase 2 isoform X1 [K02206; EC 2.7.11.22]
  FZD2 (105072544): frizzled-2 [K02235]
  FZD3 (105079117): frizzled-3 [K02329]
  DVL3 (105063353): segment polarity protein dishevelled homolog DVL-3 [K02353]
  DVL1 (105071067): segment polarity protein dishevelled homolog DVL-1 [K02353]
  DVL2 (105077480): LOW QUALITY PROTEIN: segment polarity protein dishevelled homolog DVL-2 [K02353]
  FZD4 (105083524): frizzled-4 [K02354]
  FADD (105070436): FAS-associated death domain protein [K02373]
  FZD8 (105066878): frizzled-8-like [K02375]
  FZD5 (105072960): LOW QUALITY PROTEIN: frizzled-5 [K02375]
  FZD6 (105069636): frizzled-6 [K02376]
  FZD1 (105072510): frizzled-1 [K02432]
  FZD7 (105082333): frizzled-7 [K02432]
  NFKB1 (105067913): nuclear factor NF-kappa-B p105 subunit isoform X1 [K02580]
  NOTCH1 (105069770): LOW QUALITY PROTEIN: neurogenic locus notch homolog protein 1 [K02599]
  TCF7 (105082121): transcription factor 7 [K02620]
  PIK3R1 (105064416): phosphatidylinositol 3-kinase regulatory subunit alpha [K02649]
  PIK3R3 (105065663): phosphatidylinositol 3-kinase regulatory subunit gamma [K02649]
  PIK3R2 (105082679): phosphatidylinositol 3-kinase regulatory subunit beta [K02649]
  HRAS (105069943): GTPase HRas isoform X1 [K02833]
  FZD10 (105063742): frizzled-10 [K02842]
  FZD9 (105082861): frizzled-9 [K02842]
  PSMC1 (105079855): 26S protease regulatory subunit 4 [K03062]
  GSK3B (105081598): glycogen synthase kinase-3 beta isoform X1 [K03083; EC 2.7.11.26]
  SOS2 (105078489): son of sevenless homolog 2 [K03099]
  SOS1 (105078987): son of sevenless homolog 1 [K03099]
  TBPL2 (105074604): TATA box-binding protein-like protein 2 [K03120]
  TBPL1 (105077245): TATA box-binding protein-like protein 1 [K03120]
  TBP (105077637): LOW QUALITY PROTEIN: TATA-box-binding protein [K03120]
  TNF (105074074): tumor necrosis factor [K03156]
  TNFRSF1A (105071112): tumor necrosis factor receptor superfamily member 1A [K03158]
  TRADD (105074812): tumor necrosis factor receptor type 1-associated DEATH domain protein [K03171]
  TRAF3 (105079948): TNF receptor-associated factor 3 isoform X1 [K03174]
  WNT1 (105076195): proto-oncogene Wnt-1 [K03209]
  PPP2R1A (105067189): serine/threonine-protein phosphatase 2A 65 kDa regulatory subunit A alpha isoform [K03456]
  PPP2R1B (105080043): serine/threonine-protein phosphatase 2A 65 kDa regulatory subunit A beta isoform [K03456]
  ATP6V0B (105064068): V-type H+-transporting ATPase 21kDa proteolipid subunit [K03661]
  ATP6AP1 (105076059): V-type H+-transporting ATPase S1 subunit [K03662]
  VWF (105071114): LOW QUALITY PROTEIN: von Willebrand factor [K03900]
  PARD3 (105072482): partitioning defective 3 homolog [K04237]
  PTGER4 (105070771): LOW QUALITY PROTEIN: prostaglandin E2 receptor EP4 subtype [K04261]
  PRKACA (105068302): cAMP-dependent protein kinase catalytic subunit alpha isoform X1 [K04345; EC 2.7.11.11]
  PRKACB (105075498): cAMP-dependent protein kinase catalytic subunit beta isoform X1 [K04345; EC 2.7.11.11]
  PPP2R2A (105063763): serine/threonine-protein phosphatase 2A 55 kDa regulatory subunit B alpha isoform isoform X1 [K04354]
  PPP2R2B (105072609): serine/threonine-protein phosphatase 2A 55 kDa regulatory subunit B beta isoform isoform X1 [K04354]
  PPP2R2C (105083253): protein phosphatase 2, regulatory subunit B, gamma [K04354]
  EGF (105067960): pro-epidermal growth factor isoform X1 [K04357]
  EGFR (105067674): epidermal growth factor receptor [K04361; EC 2.7.10.1]
  GRB2 (105065653): growth factor receptor-bound protein 2 [K04364]
  RAF1 (105067475): RAF proto-oncogene serine/threonine-protein kinase isoform X1 [K04366; EC 2.7.11.1]
  MAP2K1 (105069422): dual specificity mitogen-activated protein kinase kinase 1 [K04368; EC 2.7.12.2]
  MAP2K2 (105078209): dual specificity mitogen-activated protein kinase kinase 2 [K04369; EC 2.7.12.2]
  MAPK1 (105069349): mitogen-activated protein kinase 1 [K04371; EC 2.7.11.24]
  MAPK3 (105082839): mitogen-activated protein kinase 3 [K04371; EC 2.7.11.24]
  PPP2CB (105067621): serine/threonine-protein phosphatase 2A catalytic subunit beta isoform [K04382; EC 3.1.3.16]
  PPP2CA (105082124): serine/threonine-protein phosphatase 2A catalytic subunit alpha isoform [K04382; EC 3.1.3.16]
  AXIN2 (105063937): LOW QUALITY PROTEIN: axin-2 [K04385]
  FASLG (105070302): tumor necrosis factor ligand superfamily member 6 isoform X1 [K04389]
  FAS (105081852): tumor necrosis factor receptor superfamily member 6 isoform X1 [K04390]
  CDC42 (105070875): cell division control protein 42 homolog isoform X1 [K04393]
  CASP8 (105082299): caspase-8 isoform X1 [K04398; EC 3.4.22.61]
  TP53 (105077515): cellular tumor antigen p53 [K04451]
  AKT2 (105062855): RAC-beta serine/threonine-protein kinase [K04456; EC 2.7.11.1]
  AKT1 (105079975): RAC-alpha serine/threonine-protein kinase [K04456; EC 2.7.11.1]
  AKT3 (105083596): RAC-gamma serine/threonine-protein kinase [K04456; EC 2.7.11.1]
  CHUK (105081887): inhibitor of nuclear factor kappa-B kinase subunit alpha [K04467; EC 2.7.11.10]
  TCF7L1 (105072093): transcription factor 7-like 1 [K04490]
  TCF7L2 (105080737): transcription factor 7-like 2 isoform X1 [K04491]
  CREBBP (105064798): CREB-binding protein [K04498; EC 2.3.1.48]
  EP300 (105073084): LOW QUALITY PROTEIN: histone acetyltransferase p300 [K04498; EC 2.3.1.48]
  CCND1 (105070367): G1/S-specific cyclin-D1 [K04503]
  PSEN1 (105074854): presenilin 1 [K04505; EC 3.4.23.-]
  105071802: guanine nucleotide-binding protein G(s) subunit alpha [K04632]
  GNAS (105071803): neuroendocrine secretory protein 55 [K04632]
  THBS4 (105064344): thrombospondin-4 [K04659]
  THBS3 (105068159): LOW QUALITY PROTEIN: thrombospondin-3 [K04659]
  THBS2 (105077645): thrombospondin-2 [K04659]
  COMP (105082587): cartilage oligomeric matrix protein [K04659]
  RBL1 (105073617): retinoblastoma-like protein 1 [K04681]
  RPS6KB1 (105065845): ribosomal protein S6 kinase beta-1 isoform X1 [K04688; EC 2.7.11.1]
  RPS6KB2 (105070333): ribosomal protein S6 kinase beta-2 isoform X1 [K04688; EC 2.7.11.1]
  IRF9 (105068803): interferon regulatory factor 9 isoform X1 [K04693]
  ATM (105080329): serine-protein kinase ATM [K04728; EC 2.7.11.1]
  RELA (105070689): transcription factor p65 [K04735]
  PDGFRB (105074292): platelet-derived growth factor receptor beta [K05089; EC 2.7.10.1]
  IFNAR1 (105070234): interferon alpha/beta receptor 1 [K05130]
  IFNAR2 (105070236): interferon alpha/beta receptor 2 [K05131]
  TLR3 (105067669): toll-like receptor 3 [K05401]
  TBK1 (105081359): serine/threonine-protein kinase TBK1 isoform X1 [K05410; EC 2.7.11.10]
  IRF3 (105062642): interferon regulatory factor 3 [K05411]
  105061875: interferon alpha [K05414]
  105061876: interferon alpha [K05414]
  105061880: interferon alpha [K05414]
  105061913: interferon alpha [K05414]
  105082393: interferon alpha [K05414]
  IFNB1 (105061881): interferon beta [K05415]
  VEGFA (105083818): vascular endothelial growth factor A [K05448]
  MAGI1 (105066577): LOW QUALITY PROTEIN: membrane-associated guanylate kinase, WW and PDZ domain-containing protein 1 [K05631]
  LAMC1 (105068949): laminin subunit gamma-1 [K05635]
  LAMB1 (105063003): laminin subunit beta-1 [K05636]
  LAMA1 (105071469): LOW QUALITY PROTEIN: laminin subunit alpha-1 [K05637]
  LAMA2 (105077423): laminin subunit alpha-2 [K05637]
  FN1 (105072931): LOW QUALITY PROTEIN: fibronectin [K05717]
  ITGB1 (105072468): integrin beta-1 [K05719]
  PTK2 (105074777): focal adhesion kinase 1 [K05725; EC 2.7.10.2]
  PXN (105080562): paxillin [K05760]
  TICAM1 (105078232): TIR domain-containing adapter molecule 1 [K05842]
  CREB1 (105072963): cyclic AMP-responsive element-binding protein 1 isoform X1 [K05870]
  MFNG (105073150): beta-1,3-N-acetylglucosaminyltransferase manic fringe [K05948; EC 2.4.1.222]
  LFNG (105078190): beta-1,3-N-acetylglucosaminyltransferase lunatic fringe [K05948; EC 2.4.1.222]
  JAG1 (105064951): protein jagged-1 [K06052]
  RBPJL (105071908): recombining binding protein suppressor of hairless-like protein isoform X1 [K06053]
  RBPJ (105075281): LOW QUALITY PROTEIN: recombining binding protein suppressor of hairless [K06053]
  HES1 (105072364): transcription factor HES-1 [K06054]
  MAML1 (105062075): mastermind [K06061]
  MAML3 (105068745): mastermind [K06061]
  HDAC1 (105066765): histone deacetylase 1 [K06067; EC 3.5.1.98]
  HDAC2 (105077144): histone deacetylase 2 [K06067; EC 3.5.1.98]
  PRKCI (105066689): protein kinase C iota type [K06069; EC 2.7.11.13]
  CRB3 (105078261): crumbs 3 [K06090]
  PALS1 (105074687): MAGUK p55 subfamily member 5 [K06091]
  PATJ (105064785): InaD-like protein [K06092]
  PARD6B (105071849): partitioning defective 6 homolog beta [K06093]
  PARD6G (105074119): partitioning defective 6 homolog gamma [K06093]
  PARD6A (105074832): partitioning defective 6 homolog alpha isoform X1 [K06093]
  LLGL2 (105065649): lethal(2) giant larvae protein homolog 2 isoform X1 [K06094]
  LLGL1 (105084195): LOW QUALITY PROTEIN: lethal(2) giant larvae protein homolog 1 [K06094]
  COL1A1 (105064228): LOW QUALITY PROTEIN: collagen alpha-1(I) chain [K06236]
  COL1A2 (105082901): collagen alpha-2(I) chain [K06236]
  COL4A5 (105061970): collagen alpha-5(IV) chain isoform X1 [K06237]
  COL4A6 (105061971): LOW QUALITY PROTEIN: collagen alpha-6(IV) chain [K06237]
  COL4A4 (105064077): collagen alpha-4(IV) chain isoform X1 [K06237]
  COL4A3 (105064107): collagen alpha-3(IV) chain [K06237]
  COL4A2 (105066896): collagen alpha-2(IV) chain [K06237]
  COL4A1 (105066898): collagen alpha-1(IV) chain [K06237]
  COL6A3 (105063558): LOW QUALITY PROTEIN: collagen alpha-3(VI) chain [K06238]
  COL6A5 (105073864): collagen alpha-5(VI) chain isoform X1 [K06238]
  COL6A6 (105073865): collagen alpha-6(VI) chain [K06238]
  105073877: collagen alpha-4(VI) chain-like [K06238]
  COL6A2 (105077992): collagen alpha-2(VI) chain [K06238]
  COL6A1 (105077993): LOW QUALITY PROTEIN: collagen alpha-1(VI) chain [K06238]
  LAMA5 (105068501): LOW QUALITY PROTEIN: laminin subunit alpha-5 [K06240]
  LAMA3 (105071376): laminin subunit alpha-3 isoform X1 [K06240]
  LAMA4 (105077138): laminin subunit alpha-4 [K06241]
  LAMB2 (105080269): laminin subunit beta-2 [K06243]
  LAMB3 (105064508): laminin subunit beta-3 [K06244]
  LAMB4 (105062994): LOW QUALITY PROTEIN: laminin subunit beta-4 [K06245]
  LAMC2 (105069029): laminin subunit gamma-2 [K06246]
  LAMC3 (105069700): laminin subunit gamma-3 [K06247]
  CHAD (105064612): chondroadherin [K06248]
  RELN (105062407): reelin isoform X1 [K06249; EC 3.4.21.-]
  SPP1 (105077707): osteopontin [K06250]
  VTN (105071575): LOW QUALITY PROTEIN: vitronectin [K06251]
  TNR (105068905): tenascin-R [K06252]
  TNN (105069012): tenascin-N [K06252]
  TNC (105070726): LOW QUALITY PROTEIN: tenascin [K06252]
  TNXB (105074122): LOW QUALITY PROTEIN: tenascin-X [K06252]
  IBSP (105077708): bone sialoprotein 2 [K06253]
  ITGA2B (105072547): integrin alpha-IIb [K06476]
  ITGA1 (105077827): integrin alpha-1 [K06480]
  ITGA2 (105077825): integrin alpha-2 [K06481]
  ITGA3 (105064290): integrin alpha-3 [K06482]
  ITGA4 (105072984): integrin alpha-4 [K06483]
  ITGA5 (105076384): integrin alpha-5 [K06484]
  ITGA6 (105073436): integrin alpha-6 isoform X1 [K06485]
  ITGAV (105072910): integrin alpha-V [K06487]
  ITGB3 (105069802): integrin beta-3 [K06493]
  ITGB4 (105065643): LOW QUALITY PROTEIN: integrin beta-4 [K06525]
  ITGA8 (105065277): integrin alpha 8 [K06584]
  ITGA9 (105061821): integrin alpha-9 [K06585]
  ITGA10 (105079478): integrin alpha-10 isoform X1 [K06586]
  ITGA11 (105074263): integrin alpha-11 [K06587]
  ITGB5 (105081644): integrin beta-5 [K06588]
  ITGB6 (105081942): integrin beta-6 isoform X1 [K06589]
  ITGB7 (105076376): integrin beta-7 [K06590]
  ITGB8 (105078601): integrin beta-8 [K06591]
  RB1 (105066145): retinoblastoma-associated protein [K06618]
  CDKN1B (105062235): cyclin-dependent kinase inhibitor 1B [K06624]
  CDKN1A (105064166): cyclin-dependent kinase inhibitor 1 [K06625]
  CCNE1 (105064984): G1/S-specific cyclin-E1 [K06626]
  CCNE2 (105079607): G1/S-specific cyclin-E2 [K06626]
  CCNA1 (105066208): cyclin-A1 [K06627]
  CCNA2 (105067120): cyclin-A2 [K06627]
  ATR (105066817): serine/threonine-protein kinase ATR [K06640; EC 2.7.11.1]
  MDM2 (105081337): E3 ubiquitin-protein ligase Mdm2 isoform X1 [K06643; EC 2.3.2.27]
  105061640: putative HLA class I histocompatibility antigen, alpha chain H [K06751]
  105065248: HLA class I histocompatibility antigen, Cw-8 alpha chain-like [K06751]
  105074080: HLA class I histocompatibility antigen, alpha chain G-like isoform X1 [K06751]
  105074082: patr class I histocompatibility antigen, A-2 alpha chain-like [K06751]
  105074083: LOW QUALITY PROTEIN: histocompatibility antigen-related [K06751]
  105074084: BOLA class I histocompatibility antigen, alpha chain BL3-7-like [K06751]
  105074117: saoe class I histocompatibility antigen, A alpha chain-like isoform X1 [K06751]
  FOXO1 (105066187): forkhead box protein O1 [K07201]
  MTOR (105070974): serine/threonine-protein kinase mTOR [K07203; EC 2.7.11.1]
  TSC1 (105069721): hamartin [K07206]
  TSC2 (105064853): tuberin [K07207]
  RHEB (105067026): GTP-binding protein Rheb [K07208]
  IKBKB (105071245): inhibitor of nuclear factor kappa-B kinase subunit beta [K07209; EC 2.7.11.10]
  IKBKG (105076053): NF-kappa-B essential modulator [K07210]
  IKBKG (105076396): inhibitor of nuclear factor kappa-B kinase subunit gamma [K07210]
  IKBKE (105075432): inhibitor of nuclear factor kappa-B kinase subunit epsilon [K07211; EC 2.7.11.10]
  KRAS (105062297): GTPase KRas [K07827]
  NRAS (105079555): GTPase NRas [K07828]
  COL9A3 (105068475): collagen alpha-3(IX) chain [K08131]
  COL9A2 (105072759): LOW QUALITY PROTEIN: collagen alpha-2(IX) chain [K08131]
  COL9A1 (105078927): collagen alpha-1(IX) chain [K08131]
  CSNK1A1 (105069872): casein kinase I isoform alpha isoform X1 [K08957; EC 2.7.11.1]
  CREB5 (105082021): cyclic AMP-responsive element-binding protein 5 isoform X1 [K09047]
  CREB3L2 (105063046): cyclic AMP-responsive element-binding protein 3-like protein 2 [K09048]
  CREB3 (105067333): LOW QUALITY PROTEIN: cyclic AMP-responsive element-binding protein 3 [K09048]
  CREB3L4 (105068196): cyclic AMP-responsive element-binding protein 3-like protein 4 isoform X1 [K09048]
  CREB3L1 (105076770): cyclic AMP-responsive element-binding protein 3-like protein 1 [K09048]
  CREB3L3 (105078379): cyclic AMP-responsive element-binding protein 3-like protein 3 [K09048]
  HES6 (105063611): transcription cofactor HES-6 [K09087]
  HES2 (105071016): transcription factor HES-2 [K09087]
  HES4 (105071341): transcription factor HES-4 [K09089]
  HEY1 (105066315): hairy/enhancer-of-split related with YRPW motif protein 1 [K09091]
  HEYL (105072772): hairy/enhancer-of-split related with YRPW motif-like protein [K09091]
  HEY2 (105077194): hairy/enhancer-of-split related with YRPW motif protein 2 [K09091]
  IRF1 (105082102): interferon regulatory factor 1 [K09444]
  CCND2 (105076506): G1/S-specific cyclin-D2 [K10151]
  CCND3 (105083774): G1/S-specific cyclin-D3 [K10152]
  105080103: tubulin gamma-1 chain [K10389]
  TUBG2 (105080104): tubulin gamma-2 chain [K10389]
  UBE3A (105061744): ubiquitin-protein ligase E3A isoform X1 [K10587; EC 2.3.2.26]
  UBR4 (105071130): E3 ubiquitin-protein ligase UBR4 [K10691; EC 2.3.2.27]
  TERT (105081247): LOW QUALITY PROTEIN: telomerase reverse transcriptase [K11126; EC 2.7.7.49]
  JAK1 (105064618): tyrosine-protein kinase JAK1 isoform X1 [K11217; EC 2.7.10.2]
  TYK2 (105068381): non-receptor tyrosine-protein kinase TYK2 [K11219; EC 2.7.10.2]
  STAT1 (105063982): signal transducer and activator of transcription 1-alpha/beta isoform X1 [K11220]
  STAT2 (105075886): signal transducer and activator of transcription 2 [K11221]
  TADA3 (105067439): transcriptional adapter 3 [K11315]
  PPP2R3A (105063244): serine/threonine-protein phosphatase 2A regulatory subunit B'' subunit alpha isoform X1 [K11583]
  PPP2R3B (105071682): serine/threonine-protein phosphatase 2A regulatory subunit B'' subunit beta [K11583]
  PPP2R3C (105079146): serine/threonine-protein phosphatase 2A regulatory subunit B'' subunit gamma [K11583]
  PPP2R5A (105064526): serine/threonine-protein phosphatase 2A 56 kDa regulatory subunit alpha isoform [K11584]
  PPP2R5B (105070655): serine/threonine-protein phosphatase 2A 56 kDa regulatory subunit beta isoform [K11584]
  PPP2R5E (105074656): serine/threonine-protein phosphatase 2A 56 kDa regulatory subunit epsilon isoform [K11584]
  PPP2R5C (105079939): serine/threonine-protein phosphatase 2A 56 kDa regulatory subunit gamma isoform isoform X1 [K11584]
  PPP2R5D (105083790): serine/threonine-protein phosphatase 2A 56 kDa regulatory subunit delta isoform [K11584]
  CHD4 (105071099): chromodomain-helicase-DNA-binding protein 4 [K11643; EC 5.6.2.-]
  PTGS2 (105083396): prostaglandin G/H synthase 2 [K11987; EC 1.14.99.1]
  DLG2 (105083542): discs large protein 2 [K12075]
  DLG1 (105072377): disks large homolog 1 [K12076]
  ISG15 (105071342): ubiquitin cross-reactive protein [K12159]
  NFX1 (105078747): transcriptional repressor NF-X1 isoform X1 [K12236]
  NHERF1 (105065681): Na(+)/H(+) exchange regulatory cofactor NHE-RF1 [K13365]
  BCAP31 (105076083): B-cell receptor-associated protein 31 [K14009]
  BAK1 (105064215): bcl-2 homologous antagonist/killer isoform X1 [K14021]
  OASL (105080585): 2'-5'-oligoadenylate synthase-like protein [K14608]
  MX1 (105071645): interferon-induced GTP-binding protein Mx [K14754]
  MX2 (105071646): interferon-induced GTP-binding protein Mx [K14754]
  SCRIB (105073800): protein scribble [K16175]
  EIF2AK2 (105078966): interferon-induced, double-stranded RNA-activated protein kinase isoform X1 [K16195; EC 2.7.11.1]
  RBL2 (105075725): retinoblastoma-like protein 2 [K16332]
  THBS1 (105076884): LOW QUALITY PROTEIN: thrombospondin-1 [K16857]
  E2F1 (105073627): transcription factor E2F1 [K17454]
  PRKCZ (105071048): protein kinase C zeta type [K18952; EC 2.7.11.13]
  COL2A1 (105076173): collagen alpha-1(II) chain isoform X1 [K19719]
  NOTCH2 (105079218): neurogenic locus notch homolog protein 2 [K20994]
  NOTCH3 (105074562): neurogenic locus notch homolog protein 3 [K20995]
  NOTCH4 (105074120): neurogenic locus notch homolog protein 4 [K20996]
  DLG3 (105083695): discs large protein 3 [K21098]
